Organism: Eragrostis curvula
Source: MapMan bin assignment (PLAZA 5.0)

Platform subcomplex (3):
EJB05_00195, EJB05_35051, EJB05_20413

Arc lamp subcomplex (8):
EJB05_01895, EJB05_07412, EJB05_15081, EJB05_18965, EJB05_20522, EJB05_33870, EJB05_41590, EJB05_48670

Catalytic core subcomplex (5):
EJB05_36371, EJB05_36362, EJB05_10514, EJB05_53386, EJB05_06943

MapMan bin: Cell cycle organisation > mitosis and meiosis > metaphase to anaphase transition > Anaphase-Promoting Complex/Cyclosome (APC/C)-dependent ubiquitination > APC/C E3 ubiquitin protein ligase complex
Identifier: 13.3.3.1.1
Parent bin: Cell cycle organisation > mitosis and meiosis > metaphase to anaphase transition > Anaphase-Promoting Complex/Cyclosome (APC/C)-dependent ubiquitination
Child terms with annotated genes: Cell cycle organisation > mitosis and meiosis > metaphase to anaphase transition > Anaphase-Promoting Complex/Cyclosome (APC/C)-dependent ubiquitination > APC/C E3 ubiquitin protein ligase complex > platform subcomplex (3); Cell cycle organisation > mitosis and meiosis > metaphase to anaphase transition > Anaphase-Promoting Complex/Cyclosome (APC/C)-dependent ubiquitination > APC/C E3 ubiquitin protein ligase complex > arc lamp subcomplex (8); Cell cycle organisation > mitosis and meiosis > metaphase to anaphase transition > Anaphase-Promoting Complex/Cyclosome (APC/C)-dependent ubiquitination > APC/C E3 ubiquitin protein ligase complex > catalytic core subcomplex (5)
